Organism: Mus musculus
Source: Rat Genome Database disease ontology annotations
Evidence codes: ISO sequence orthology

Genes annotated directly (1):
- Antxr2 (anthrax toxin receptor 2): ISO from CTD PMID:12973667

Disease: gingival hypertrophy
Abnormal enlargement or overgrowth of the gingivae brought about by enlargement of existing cells.
Identifier: DOID:5338
Synonyms: Gingival Hypertrophies; hypertrophy of gingivae
Parent terms: is a gingival overgrowth
